Organism: Citrus sinensis
Source: SweetorangeCyc enzyme list, placed on PMN pathways by enzyme name (computationally predicted pathway/genome database)

Reaction steps:
1. β-D-fructofuranose 6-phosphate <=> α-D-glucose 6-phosphate (EC 5.3.1.9)
   enzyme: glucose-6-phosphate isomerase, encoded by ORANGE1.1G007374M.G, ORANGE1.1G007074M.G
2. D-glucopyranose 6-phosphate <=> α-D-glucopyranose 1-phosphate (EC 5.4.2.2)
   enzyme: phosphoglucomutase, encoded by ORANGE1.1G027629M.G, ORANGE1.1G006678M.G, ORANGE1.1G021442M.G, ORANGE1.1G023423M.G, ORANGE1.1G046205M.G, ORANGE1.1G012505M.G
3. H+ + α-D-glucopyranose 1-phosphate + ATP => ADP-α-D-glucose + diphosphate (EC 2.7.7.27)
   enzyme: glucose-1-phosphate adenylyltransferase, encoded by ORANGE1.1G015713M.G, ORANGE1.1G043870M.G, ORANGE1.1G009971M.G, ORANGE1.1G044626M.G, ORANGE1.1G013483M.G, ORANGE1.1G009720M.G
4. ADP-α-D-glucose + a (1→4)-α-D-glucan => ADP + a (1→4)-α-D-glucan (EC 2.4.1.21)
   enzyme: glycogen synthase, encoded by ORANGE1.1G006770M.G, ORANGE1.1G009217M.G, ORANGE1.1G043397M.G, ORANGE1.1G002589M.G, ORANGE1.1G046057M.G, ORANGE1.1G006091M.G
5. a (1→4)-α-D-glucan => a (1,6)-α-D-glucosyl-(1,4)-α-glucan (EC 2.4.1.18)
   enzyme: 1,4-alpha-glucan branching enzyme, encoded by ORANGE1.1G002609M.G, ORANGE1.1G003230M.G, ORANGE1.1G035501M.G
6. n (1,6)-α-D-glucosyl-(1,4)-α-glucan + n H2O => n maltooligosaccharide + n (1,6)-α-D-glucosyl-(1,4)-α-glucan (EC 3.2.1.68)
   enzyme: Isoamylase, encoded by ORANGE1.1G047308M.G, ORANGE1.1G003653M.G, ORANGE1.1G003977M.G
7. n (1,6)-α-D-glucosyl-(1,4)-α-glucan => n amylopectin (location: chloroplast stroma)
   no enzyme is linked to this step in the database
8. ADP-α-D-glucose + n (1→4)-α-D-glucan => ADP + n α-amylose (EC 2.4.1.242)
   no enzyme is linked to this step in the database
   follows step 4
9. n α-amylose => n amylopectin (EC 2.4.1.18)
   no enzyme is linked to this step in the database
10. n amylopectin + α-amylose => n starch
   no enzyme is linked to this step in the database
   follows step 8, 7

Genes (26): ORANGE1.1G007374M.G, ORANGE1.1G007074M.G, ORANGE1.1G027629M.G, ORANGE1.1G006678M.G, ORANGE1.1G021442M.G, ORANGE1.1G023423M.G, ORANGE1.1G046205M.G, ORANGE1.1G012505M.G, ORANGE1.1G015713M.G, ORANGE1.1G043870M.G, ORANGE1.1G009971M.G, ORANGE1.1G044626M.G, ORANGE1.1G013483M.G, ORANGE1.1G009720M.G, ORANGE1.1G006770M.G, ORANGE1.1G009217M.G, ORANGE1.1G043397M.G, ORANGE1.1G002589M.G, ORANGE1.1G046057M.G, ORANGE1.1G006091M.G, ORANGE1.1G002609M.G, ORANGE1.1G003230M.G, ORANGE1.1G035501M.G, ORANGE1.1G047308M.G, ORANGE1.1G003653M.G, ORANGE1.1G003977M.G

This is the pathway starch biosynthesis

Identifier: PWY-622
Pathway class: Glycogen and Starch Biosynthesis
Part of: superpathway of sucrose and starch metabolism I (non-photosynthetic tissue)
Linked pathways: 3-phospho-D-glycerate -> Calvin-Benson-Bassham cycle; β-D-fructofuranose 6-phosphate -> Calvin-Benson-Bassham cycle; starch -> starch degradation II
Expected taxonomic range: Rhodophyta; Cyanobacteriota; Viridiplantae
Evidence in the reference record: experimental
References: PMID 10929100, 18400487, 23393426, 18815382, 11208806, 21185717, 12239416

Summary (from the reference record of this pathway):
General Background Glycogen and starch, megadalton-sized glucose polymers, are the major reservoir of readily available energy and carbon compounds in most living organisms, ranging from archaea, eubacteria and yeasts, up to higher eukaryotes including plants and animals. Only parasites seem to lack enzymes for the metabolism of these compounds [PMID 12175798]. The linkages between the glucose units in glycogen are comprised of approximately 90% α-1,4 linkages, with the remainder being α-1,6 branch glucosyl linkages. The average chain length is about 12 to 14 glucose units. T he structure of starch in higher plants differs from that of glycogen in animals and bacteria in that amylopectin, a major component of starch, has a highly organized structure designated as tandem-cluster structure, in which the structural unit clusters are tandem-linked to form amylopectin molecules. The tandem-cluster structure of amylopectin is considered to be synthesized by concerted reactions catalyzed by three classes of enzymes, i.e. starch synthase, starch branching enzyme and starch debranching enzyme, each of which is composed of multiple isozymes having different contribution to the cluster structure. In contrast, it is generally accepted that glycogen can be synthesized by a single form of glycogen synthase and glycogen branching enzyme in animals and bacteria. Glycogen and starch synthases are classified in two large and distinct famillies: the mammalian and yeast enzymes utilize UDP-α-D-glucose as the glucosyl group donor (see glycogen biosynthesis), while bacterial and plant enzymes prefer ADP-α-D-glucose (see glycogen biosynthesis I (from ADP-D-Glucose) and starch biosynthesis). It has been reported that cyanobacteria synthesize glycogen while red algae produce floridean-starch with structure that is intermediate between starch and glycogen, and that green algae accumulate amylopectin-like polysaccharides. However, some cyanobacteria have distinct α-polyglucans (which were designated as semi-amylopectin), making them a transition point between glycogen and starch biosynthesis [PMID 15695453]. About This Pathway Starch is an α-glucan. Its counter part in animals is glycogen. There are two types of starch: amylose and amylopectin. Amylose contains up to several thousand α-glucosyl units linked almost exclusively in α(1->4) linkage with very few branches of α(1->6) linkage. Amylose accounts for 30% of starch. Amylopectin, on the other hand is a much more branched molecule and contains up to several million glucosyl residues. Amylopectin accounts for 70% of starch. Starch is synthesized in plastids, including chloroplasts in photosynthetic tissues and amyloplasts in non-photosynthetic tissues such as seeds, roots, and tubers. Starch synthesized in chloroplasts of photosynthetic tissues is degraded to hexoses during the dark period. The derived hexoses are exported to the cytosol and used in sucrose synthesis. But the majority of hexoses derived from starch degradation are converted to triose phosphate which is then transported to the cytosol for sucrose synthesis. Sucrose can be readily transported to non-photosynthetic tissues to support plant growth or for starch synthesis in amyloplasts. The starch biosynthesis pathway depicted here includes both chloroplast and amyloplast pathways. The starting point for chloroplast pathway is fructose-6-phosphate, a product of photosynthetic carbon fixation. The starting point for amyloplast pathway is glucose-1-phosphate, a product of sucrose degradation. Studies from potato, pea, and maize indicate that glucose-6-phosphate, in addition to glucose-1-phosphate, can be imported into the amyloplast and can serve as the starting point for starch biosynthesis [PMID 10929100].
